Organism: Halopseudomonas phragmitis. Proteins placed by automatic annotation (unreviewed entries).

Sub-pathway: L-homocysteine from S-adenosyl-L-homocysteine
Step 1 of 1: adenosylhomocysteinase (EC 3.13.2.1). Genes: ahcY (BVH74_07090, A0A1V0B3R5)
  S-adenosyl-L-homocysteine + H2O = L-homocysteine + adenosine [RHEA:21708]

Pathway: L-homocysteine biosynthesis (amino-acid biosynthesis) in Halopseudomonas phragmitis.
